Organism: Alistipes dispar. Proteins placed by automatic annotation (unreviewed entries).

Member: mannonate dehydratase (EC 4.2.1.8). Genes: uxuA (A5CPEGH6_10200, A0A4Y1X030)
  D-mannonate = 2-dehydro-3-deoxy-D-gluconate + H2O [RHEA:20097]

Pathway: pentose and glucuronate interconversion (carbohydrate metabolism) in Alistipes dispar.
